Glyoxylate cycle in Marinobacter nanhaiticus D15-8W

Class: Carbohydrate metabolism. Proteins placed by automatic annotation (unreviewed entries).

Sub-pathway: (S)-malate from isocitrate
Step 2 of 2: malate synthase (EC 2.3.3.9). Genes: glcB (J057_19670, N6WXZ7)
  glyoxylate + acetyl-CoA + H2O = (S)-malate + CoA + H(+) [RHEA:18181]
